Organism: Acer truncatum
Source: MapMan bin assignment (PLAZA 5.0)

Genes assigned to this bin (1):
- Atru.chr7.1767

MapMan bin: Protein biosynthesis > translation initiation > Pre-Initiation Complex (PIC) module > eIF3 mRNA-to-PIC binding complex > component eIF3k
Identifier: 17.4.1.3.11
Parent bin: Protein biosynthesis > translation initiation > Pre-Initiation Complex (PIC) module > eIF3 mRNA-to-PIC binding complex
